Clusters of the STRING functional association network
Organism: Vibrio mimicus

Aerobic electron transport chain, and Cysteine transport: VM_05850, cydB, VM_05860, VM_08950, VM_08955
Mostly uncharacterized, incl. E1-E2 ATPase, and Oxidative phosphorylation: ccoG, VM_01520, VM_03260, VM_03385, VM_03805, VM_03810, VM_07030, VM_07555, ccoN, ccoO, VM_07570, ccoP, VM_07580, VM_07585, ccoS, VM_07595, VM_07600, VM_07605, ttcA, VM_09825, VM_09830, zntA, VM_09955, VM_11490, VM_11790, VM_11795, VM_11840, VM_18325, VM_18870, VM_18875, VM_18880, VM_18885, VM_20290, VM_20300, VM_20305, VM_20310
Mostly uncharacterized, incl. Respiratory chain, and SCO1/SenC: ccoG, VM_07555, ccoN, ccoO, VM_07570, ccoP, VM_07580, VM_07585, ccoS, VM_07595, VM_07600, VM_07605, ttcA, VM_18870, VM_18875, VM_18880, VM_18885
Mixed, incl. Respiratory chain, and E1-E2 ATPase: ccoG, VM_07555, ccoN, ccoO, VM_07570, ccoP, VM_07580, VM_07585, ccoS, VM_07595
Respiratory chain, and 4Fe-4S dicluster domain: ccoG, ccoN, ccoO, VM_07570, ccoP
Mixed, incl. Cadmium ion transport, and Helix_turn_helix, Arsenical Resistance Operon Repressor: VM_01520, VM_03260, VM_03385, VM_03805, VM_03810, VM_07030, zntA, VM_11790, VM_11795, VM_11840, VM_18325, VM_20290
Cadmium ion transport, and Copper: VM_01520, VM_03805, VM_03810, VM_07030, zntA
Helix_turn_helix, Arsenical Resistance Operon Repressor, and Citrate transporter: VM_03260, VM_11790, VM_11795, VM_18325, VM_20290
Phosphate ion transport, and Inorganic diphosphatase activity: ppa, VM_02765, VM_02770, VM_02775, VM_02900, VM_05385, VM_06395, VM_06520, ppk2, phoU, pstB, pstA, VM_11545, ppk1, VM_11560, VM_17325, pstB-2, pstA-2, pstC, VM_18765
Phosphate ion transport: phoU, pstB, pstA, VM_11545, VM_11560, VM_17325, pstB-2, pstA-2, pstC, VM_18765
Phosphate binding protein, and Inorganic phosphate transmembrane transporter activity: pstB, pstA, VM_11545, VM_11560, VM_17325
Mixed, incl. Cytidylyltransferase family, and De novo CTP biosynthetic process: tsf, pyrH, frr, uppS, VM_03635, VM_03645
Inorganic diphosphatase activity, and Polyphosphate kinase activity: ppa, VM_02900, VM_06520, ppk2, ppk1
Mostly uncharacterized, incl. Aminopeptidase activity, and Regulation of cell cycle: VM_00315, VM_00320, VM_00330, glpG, VM_02565, VM_02605, VM_02610, VM_02810, VM_02820, VM_04475, VM_04480, VM_05160, minE, minD, minC, VM_05180, VM_05185, VM_05195, VM_05205, VM_05525, VM_05535, VM_05540, VM_07285, VM_08115, VM_09815, VM_09820, VM_10425, VM_12080, VM_12085, rsmC, zapE, pepT-2, VM_17885, pcp, VM_20075, VM_20085, VM_20090
Mostly uncharacterized, incl. Regulation of cell cycle, and Peptidase S49: VM_02605, VM_02610, VM_02810, VM_02820, VM_05160, minE, minD, minC, VM_05180, VM_05185, VM_05195, VM_05205, VM_05525, VM_05535, VM_05540, VM_07285, VM_09815, VM_09820, VM_12080, VM_12085, rsmC, zapE, VM_20075, VM_20085, VM_20090
Mostly uncharacterized, incl. Peptidase S49, and Uncharacterised protein family (UPF0227): VM_02605, VM_02610, VM_02810, VM_02820, VM_05525, VM_05535, VM_05540, VM_07285, VM_09815, VM_09820, zapE, VM_20075, VM_20085, VM_20090
Mixed, incl. Uncharacterised protein family (UPF0227), and Methyltransferase domain: VM_02810, VM_02820, VM_05525, VM_05535, VM_05540, VM_07285
Mixed, incl. Peptidase S49, and Succinate metabolic process: VM_02605, VM_02610, VM_09815, VM_09820, zapE
Mixed, incl. Regulation of cell cycle, and Response to copper ion: VM_05160, minE, minD, minC, VM_05180, VM_05185, VM_05195, VM_05205, VM_12080, VM_12085, rsmC
Regulation of cell cycle, and ATP binding protein MinD/FleN: minE, minD, minC, VM_05180, VM_05185
Mixed, incl. Aminopeptidase activity, and Rhomboid family: VM_00315, VM_00320, VM_00330, glpG, VM_02565, VM_04475, VM_04480, VM_08115, VM_10425, pepT-2, VM_17885, pcp
Mixed, incl. Peptidase M24, and Peptidase family M20/M25/M40: VM_00315, VM_00320, VM_00330, VM_08115, VM_10425
Cilium: flgB, flgC, VM_03885, VM_03890, flgF, flgG, flgH, flgI, VM_03915, VM_03920, flgL, fliE, VM_04290, VM_04295, VM_04300, fliI, VM_04310, VM_04315, fliL, VM_04325, fliN, fliO, fliP, fliQ, VM_04350, flhB, flhA, flgA, flgB-2, VM_19725, flgD, flgE, VM_19740, flgG-2, flgH-2, flgI-2, VM_19760, flgK, flgL-2, VM_19785, motA, VM_19795, VM_19800, VM_19805, fliS, VM_19820, VM_19835, flhB-2, fliR, fliQ-2, fliP-2, fliN-2, VM_19865, fliE-2, VM_19885, fliG, VM_19895, fliI-2
Cilium: flgB, flgC, VM_03885, VM_03890, flgF, flgG, flgH, flgI, VM_03915, VM_03920, flgL, fliE, VM_04290, VM_04295, VM_04300, fliI, VM_04310, VM_04315, fliL, VM_04325, fliN, fliO, fliP, fliQ, VM_04350, flhB, flhA, flgA, flgB-2, VM_19725, flgD, flgE, VM_19740, flgG-2, flgH-2, flgI-2, VM_19760, flgK, flgL-2, VM_19835, flhB-2, fliR, fliQ-2, fliP-2, fliN-2, VM_19865, fliE-2, VM_19885, fliG, VM_19895, fliI-2
Cilium: flgB, flgC, VM_03885, VM_03890, flgF, flgG, flgH, flgI, VM_03915, VM_03920, flgL, fliE, VM_04290, VM_04295, VM_04300, fliI, VM_04310, VM_04315, fliL, VM_04325, fliN, fliO, fliP, fliQ, VM_04350, flhB, flhA, flgA, flgB-2, VM_19725, flgD, flgE, VM_19740, flgG-2, flgH-2, flgI-2, VM_19760, flgK, flgL-2, fliE-2, VM_19885, fliG, VM_19895, fliI-2
Bacterial-type flagellum-dependent cell motility: flgB, flgC, VM_03885, VM_03890, flgF, flgG, flgH, flgI, VM_03915, VM_03920, flgL, fliE, VM_04290, flgA, flgB-2, VM_19725, flgD, flgE, VM_19740, flgG-2, flgH-2, flgI-2, VM_19760, flgK, flgL-2, fliE-2, VM_19885, fliG, VM_19895, fliI-2
Flagella basal body rod protein, and Cytoskeletal motor activity: flgA, flgB-2, VM_19725, flgD, flgE, VM_19740, flgG-2, flgH-2, flgI-2, VM_19760, flgK, flgL-2, fliE-2, VM_19885, fliG, VM_19895, fliI-2
Flagella basal body rod protein, and Bacterial-type flagellum basal body, distal rod: flgB-2, VM_19725, flgD, flgE, VM_19740, flgG-2, flgH-2, flgI-2, flgK, flgL-2
Flagella basal body rod protein: flgB-2, VM_19725, flgD, flgE, VM_19740
Cytoskeletal motor activity: fliE-2, VM_19885, fliG, VM_19895, fliI-2
Bacterial-type flagellum basal body, rod, and Rod binding protein: flgB, flgC, VM_03885, VM_03890, flgF, flgG, flgH, flgI, VM_03915, fliE, VM_04290
Bacterial-type flagellum basal body, distal rod, and Rod binding protein: flgF, flgG, flgH, flgI, VM_03915
DNA-directed RNA polymerase, and Sigma-70 factor, region 1.2: rpoH, rpoZ, rpoA, VM_02290, greA, dksA, rpoS, rpoD, rpoC, rpoB
Flagellar assembly: VM_04295, VM_04300, fliI, VM_04310, VM_04315, fliL, VM_04325, fliN, fliO, fliP, fliQ, VM_04350, flhB, flhA
Flagellar rotation, and Bacterial flagellum protein export: VM_04295, VM_04325, fliN, fliP, fliQ, VM_04350, flhB
Mixed, incl. Flagellar export FliJ, and T3SS EscN ATPase, C-terminal: VM_04300, fliI, VM_04310, VM_04315, fliL, fliO
Bacterial flagellum protein export, and FHIPEP family: VM_19835, flhB-2, fliR, fliQ-2, fliP-2
RNA polymerase: rpoZ, rpoA, rpoD, rpoC, rpoB
Mixed, incl. Flagellar protein FliS, and Motility protein A-like: VM_19785, motA, VM_19795, fliS, VM_19820
Flagellin hook IN motif, and Flagellar protein FliS: VM_04240, VM_04245, VM_04250, fliD, VM_04265
